Selenocysteinyl-tRNA(Sec) biosynthesis in Calocera cornea HHB12733

Class: Aminoacyl-tRNA biosynthesis. Proteins placed by automatic annotation (unreviewed entries).

Other members. Genes: CALCODRAFT_438547 (A0A165EBB7), CALCODRAFT_267917 (A0A165GBD7)
